One subsystem of EMBL GEMs Clostridium neonatale LCDC no 99 A 005, a genome-scale metabolic model of Clostridium neonatale LCDC no 99 A 005: 6 reactions and 4 genes.
The model file names no subsystems; reactions are grouped by the subsystem or pathway that their identifiers have in BiGG, VMH, KEGG or MetaCyc, so a group may be only a fragment of its pathway.

1. Alpha-glucuronidase, de-branching xylan
   H2O + Xylan (4 backbone units, 1 glcur side chain) <=> D-Glucuronate + Xylotetraose  (cytosol)
   Genes: WP_058293766.1

2. Exo-xylosidase
   3 H2O + Xylotetraose <=> 4 D-Xylose  (cytosol)
   Genes: WP_058293783.1 or WP_058296563.1

3. Exo-xylosidase
   2 H2O + Xylotriose <=> 3 D-Xylose  (cytosol)
   Genes: WP_058293783.1 or WP_058296563.1

4. Exo-xylosidase
   H2O + Xylobiose <=> 2 D-Xylose  (cytosol)
   Genes: WP_058293783.1 or WP_058296563.1

5. Xylanase (endo-acting) (extracellular)
   H2O + Xylan (12 backbone units, 3 glcur side chain) => Xylan (4 backbone units, 1 glcur side chain) + Xylan (8 backbone units, 2 glcur side chain)  (extracellular space)
   Genes: WP_058293772.1

6. Xylanase (endo-acting) (extracellular)
   H2O + Xylan (8 backbone units, 2 glcur side chain) => 2 Xylan (4 backbone units, 1 glcur side chain)  (extracellular space)
   Genes: WP_058293772.1

Genes: WP_058293766.1, WP_058293772.1, WP_058293783.1, WP_058296563.1

Subsystem: Xylan Metabolism